Organism: Echinochloa crus-galli

Inferred computationally, by protein orthology, from the curated rice pathway; names of forms and residue numbers follow that pathway's proteins.

Steps:

(1) stachyose synthase
Inputs: galactinol + raffinose
Outputs: myo-inositol + stachyose
Takes place in: cytosol
Enzyme or catalyst: Homologues of stachyose synthetase (LOC_Os07g10840), hydrolase activity, hydrolyzing O-glycosyl compounds (EC 3.2.1)
Where:
  galactinol = alpha-D-galactosyl-(1->3)-1D-myo-inositol
  Homologues of stachyose synthetase (LOC_Os07g10840) = any of scaffold401.21, scaffold101.60, scaffold28.263

Members (3): scaffold101.60, scaffold28.263, scaffold401.21

Pathway: Stachyose biosynthesis
Plant Reactome R-ECG-1119417; GO: stachyose biosynthetic process (GO:0033532)

Part of: Carbohydrate metabolism